Organism: Vaccinium macrocarpon
Source: MapMan bin assignment (PLAZA 5.0)

Genes assigned to this bin (1):
- vmacro16542

MapMan bin: Photosynthesis > photophosphorylation > photosystem I > LHC-I complex > component LHCa4
Identifier: 1.1.4.1.4
Parent bin: Photosynthesis > photophosphorylation > photosystem I > LHC-I complex
